L-methionine biosynthesis via salvage pathway in Pseudoxanthobacter soli DSM 19599

Class: Amino-acid biosynthesis. Proteins placed by automatic annotation (unreviewed entries).

Sub-pathway: S-methyl-5-thio-alpha-D-ribose 1-phosphate from S-methyl-5'-thioadenosine (phosphorylase route)
Step 1 of 1: S-methyl-5'-thioadenosine phosphorylase (EC 2.4.2.28). Genes: mtnP (SAMN02745172_01104, A0A1M7ZCS5)
  S-methyl-5'-thioadenosine + phosphate = 5-(methylsulfanyl)-alpha-D-ribose 1-phosphate + adenine [RHEA:11852]
